# Protein biosynthesis > ribosome biogenesis > large ribosomal subunit (LSU) > LSU proteome > component RPL37a

Organism: Gossypium hirsutum
Source: MapMan bin assignment (PLAZA 5.0)

Genes assigned to this bin (10):
Gohir.D08G161200, Gohir.A06G063500, Gohir.D08G181900, Gohir.A09G197500, Gohir.A08G140200, Gohir.D09G192100, Gohir.A12G212200, Gohir.D06G062201, Gohir.D12G214700, Gohir.A08G161900

Identifier: 17.1.2.1.40
Parent bin: Protein biosynthesis > ribosome biogenesis > large ribosomal subunit (LSU) > LSU proteome
